A KEGG organism pathway
Organism: Pteropus alecto (black flying fox) (Eukaryotes > Animals > Mammals > Chiroptera)
Derived from the reference map by orthology, which does not show that the pathway is active here.

Interactions and regulation (reference wiring, genes placed by orthology)
- HIF1A induces expression of CD274.
- EGF activates EGFR.
- EGFR activates HRAS/KRAS/NRAS and PIK3CB group (PIK3CB, PIK3CA, PIK3CD, PIK3R1, PIK3R2, 102891637 [PIK3R1_2_3]).
- PIK3CB group activates Phosphatidylinositol-3,4,5-trisphosphate.
- Phosphatidylinositol-3,4,5-trisphosphate activates AKT3/AKT1/AKT2.
- AKT3/AKT1/AKT2 activates CHUK/IKBKB/IKBKG by phosphorylation.
- AKT3/AKT1/AKT2 indirectly activates MTOR.
- MTOR activates RPS6KB1/RPS6KB2 by phosphorylation.
- CHUK/IKBKB/IKBKG phosphorylates NFKBIB/NFKBIA/NFKBIE.
- NFKBIB/NFKBIA/NFKBIE dissociates from NFKB1/RELA.
- NFKB1/RELA induces expression of CD274.
- HRAS/KRAS/NRAS activates RAF1.
- RAF1 activates MAP2K1/MAP2K2 by phosphorylation.
- MAP2K1/MAP2K2 activates MAPK3/MAPK1 by phosphorylation.
- MAPK3/MAPK1 activates FOS/JUN.
- FOS/JUN induces expression of CD274.
- EML4/ALK activates HRAS/KRAS/NRAS and PIK3CB group.
- PTEN has lost its interaction with Phosphatidylinositol-3,4,5-trisphosphate.
- IFNG activates IFNGR1/IFNGR2.
- IFNGR1/IFNGR2 activates HRAS/KRAS/NRAS, PIK3CB group and JAK1/JAK2.
- JAK1/JAK2 activates STAT1/STAT3 by phosphorylation.
- STAT1/STAT3 induces expression of CD274.
- TLR2/TLR4/TLR9 activates the complex of MYD88 + TIRAP and the complex of TICAM1 + TICAM2.
- The complex of MYD88 + TIRAP indirectly activates TRAF6.
- TRAF6 indirectly activates MAP2K1/MAP2K2.
- MAPK3/MAPK1 activates NFATC1/NFATC2/NFATC3.
- NFATC1/NFATC2/NFATC3 induces expression of CD274.
- The complex of TICAM1 + TICAM2 indirectly activates CHUK/IKBKB/IKBKG.
- NFKB1/RELA dissociates from NFKBIB/NFKBIA/NFKBIE.
- CD274 activates PDCD1.
- PDCD1 binds PTPN6/PTPN11/102887205 [PTPN11].
- PTPN6/PTPN11/102887205 [PTPN11] indirectly induces expression of BATF3/BATF/BATF2.
- PTPN6/PTPN11/102887205 [PTPN11] indirectly inhibits CSNK2A1/CSNK2A2/CSNK2B.
- PTPN6/PTPN11/102887205 [PTPN11] inhibits PRKCQ.
- PTPN6/PTPN11/102887205 [PTPN11] inhibits PIK3CB group, 102883976 [ZAP70] and MAPK3/MAPK1 by dephosphorylation.
- CSNK2A1/CSNK2A2/CSNK2B inhibits PTEN.
- PTEN inhibits Phosphatidylinositol-3,4,5-trisphosphate by dephosphorylation.
- 102883976 [ZAP70] activates LAT by phosphorylation.
- LAT binds PLCG1.
- PLCG1 activates D-myo-Inositol 1,4,5-trisphosphate and Diacylglycerol.
- Diacylglycerol activates RASGRP1.
- RASGRP1 activates HRAS/KRAS/NRAS.
- MAPK3/MAPK1 activates FOS/JUN by phosphorylation.
- AKT3/AKT1/AKT2 activates JUN.
- JUN activates FOS/JUN.
- PRKCQ activates NFKB1/RELA.
- LCK activates 102883976 [ZAP70] by phosphorylation.
- The complex of 102891942 [TRBV]/102898423 [TRBV] + CD247 indirectly activates PIK3CB group.
- The complex of 102891942 [TRBV]/102898423 [TRBV] + CD247 activates MAP3K3.
- MAP3K3 activates MAP2K3 and MAP2K6 by phosphorylation.
- MAP2K6 activates MAPK13 group (MAPK13, MAPK11, MAPK12, MAPK14) by phosphorylation.
- MAP2K3 activates MAPK13 group by phosphorylation.
- Calcium cation activates PPP3CA group (PPP3CA, PPP3CB, PPP3CC, PPP3R1, PPP3R2) and RASGRP1.
- PPP3CA group activates NFATC2/NFATC1/NFATC3 by dephosphorylation.
- CD28 activates PIK3CB group and PRKCQ.

Genes
- PIK3CB (102880320): phosphatidylinositol 4,5-bisphosphate 3-kinase catalytic subunit beta isoform [K00922; EC 2.7.1.153]
- PIK3CA (102889227): phosphatidylinositol 4,5-bisphosphate 3-kinase catalytic subunit alpha isoform [K00922; EC 2.7.1.153]
- PIK3CD (102889576): LOW QUALITY PROTEIN: phosphatidylinositol 4,5-bisphosphate 3-kinase catalytic subunit delta isoform [K00922; EC 2.7.1.153]
- PTEN (102881949): phosphatidylinositol 3,4,5-trisphosphate 3-phosphatase and dual-specificity protein phosphatase PTEN isoform X1 [K01110; EC 3.1.3.16, 3.1.3.48, 3.1.3.67]
- PLCG1 (102896228): 1-phosphatidylinositol 4,5-bisphosphate phosphodiesterase gamma-1 isoform X1 [K01116; EC 3.1.4.11]
- NFKB1 (102880692): nuclear factor NF-kappa-B p105 subunit isoform X1 [K02580]
- NFKBIB (102881802): NF-kappa-B inhibitor beta [K02581]
- PIK3R1 (102879163): phosphatidylinositol 3-kinase regulatory subunit alpha isoform X1 [K02649]
- PIK3R2 (102879453): phosphatidylinositol 3-kinase regulatory subunit beta [K02649]
- 102891637: phosphoinositide-3-kinase regulatory subunit alpha/beta/delta [K02649]
- HRAS (102896270): GTPase HRas isoform X3 [K02833]
- CSNK2A1 (102883511): casein kinase II subunit alpha [K03097; EC 2.7.11.1]
- CSNK2A2 (102893812): casein kinase II subunit alpha' [K03097; EC 2.7.11.1]
- CSNK2B (102884366): casein kinase II subunit beta [K03115]
- TRAF6 (102886476): TNF receptor-associated factor 6 isoform X1 [K03175; EC 2.3.2.27]
- PPP3CA (102880029): serine/threonine-protein phosphatase 2B catalytic subunit alpha isoform isoform X1 [K04348; EC 3.1.3.16]
- PPP3CB (102883156): serine/threonine-protein phosphatase 2B catalytic subunit beta isoform isoform X1 [K04348; EC 3.1.3.16]
- PPP3CC (102898473): serine/threonine-protein phosphatase 2B catalytic subunit gamma isoform isoform X1 [K04348; EC 3.1.3.16]
- RASGRP1 (102877927): RAS guanyl-releasing protein 1 isoform X1 [K04350]
- EGF (102891552): pro-epidermal growth factor isoform X1 [K04357]
- EGFR (102893495): epidermal growth factor receptor [K04361; EC 2.7.10.1]
- RAF1 (102893439): RAF proto-oncogene serine/threonine-protein kinase isoform X1 [K04366; EC 2.7.11.1]
- MAP2K1 (102897122): dual specificity mitogen-activated protein kinase kinase 1 isoform X1 [K04368; EC 2.7.12.2]
- MAP2K2 (102879034): dual specificity mitogen-activated protein kinase kinase 2 [K04369; EC 2.7.12.2]
- MAPK3 (102885749): mitogen-activated protein kinase 3 [K04371; EC 2.7.11.24]
- MAPK1 (102895390): mitogen-activated protein kinase 1 [K04371; EC 2.7.11.24]
- FOS (102891428): proto-oncogene c-Fos [K04379]
- MAP3K3 (102889570): mitogen-activated protein kinase kinase kinase 3 isoform X1 [K04421; EC 2.7.11.25]
- MAP2K3 (102886389): dual specificity mitogen-activated protein kinase kinase 3 isoform X1 [K04432; EC 2.7.12.2]
- MAP2K6 (102888822): dual specificity mitogen-activated protein kinase kinase 6 [K04433; EC 2.7.12.2]
- MAPK13 (102877720): mitogen-activated protein kinase 13 [K04441; EC 2.7.11.24]
- MAPK11 (102888602): mitogen-activated protein kinase 11 isoform X1 [K04441; EC 2.7.11.24]
- MAPK12 (102888845): mitogen-activated protein kinase 12 isoform X1 [K04441; EC 2.7.11.24]
- MAPK14 (102895900): mitogen-activated protein kinase 14 isoform X1 [K04441; EC 2.7.11.24]
- NFATC1 (102880857): nuclear factor of activated T-cells, cytoplasmic 1 isoform X1 [K04446]
- JAK2 (102882079): tyrosine-protein kinase JAK2 [K04447; EC 2.7.10.2]
- JUN (102896121): transcription factor AP-1 [K04448]
- AKT3 (102879337): RAC-gamma serine/threonine-protein kinase isoform X1 [K04456; EC 2.7.11.1]
- AKT1 (102885144): RAC-alpha serine/threonine-protein kinase isoform X1 [K04456; EC 2.7.11.1]
- AKT2 (102898305): LOW QUALITY PROTEIN: RAC-beta serine/threonine-protein kinase [K04456; EC 2.7.11.1]
- CHUK (102879469): inhibitor of nuclear factor kappa-B kinase subunit alpha [K04467; EC 2.7.11.10]
- IFNG (102882436): interferon gamma precursor [K04687]
- RPS6KB1 (102889369): ribosomal protein S6 kinase beta-1 isoform X1 [K04688; EC 2.7.11.1]
- RPS6KB2 (102891214): ribosomal protein S6 kinase beta-2 isoform X1 [K04688; EC 2.7.11.1]
- STAT3 (102884374): LOW QUALITY PROTEIN: signal transducer and activator of transcription 3 [K04692]
- MYD88 (102890488): myeloid differentiation primary response protein MyD88 [K04729]
- NFKBIA (102891056): NF-kappa-B inhibitor alpha [K04734]
- RELA (102878395): transcription factor p65 [K04735]
- ALK (102884662): ALK tyrosine kinase receptor [K05119; EC 2.7.10.1]
- IFNGR1 (102888010): interferon gamma receptor 1 [K05132]
- IFNGR2 (102877930): interferon gamma receptor 2 [K05133]
- TIRAP (102879591): toll/interleukin-1 receptor domain-containing adapter protein isoform X1 [K05403]
- TICAM2 (102884078): TIR domain-containing adapter molecule 2 [K05409]
- PTPN6 (102895931): tyrosine-protein phosphatase non-receptor type 6 isoform X2 [K05697; EC 3.1.3.48]
- TICAM1 (102896235): TIR domain-containing adapter molecule 1 [K05842]
- LCK (102891182): tyrosine-protein kinase Lck [K05856; EC 2.7.10.2]
- NFKBIE (102887733): NF-kappa-B inhibitor epsilon [K05872]
- PPP3R1 (102894471): calcineurin subunit B type 1 [K06268]
- PPP3R2 (102895490): calcineurin subunit B type 2 [K06268]
- CD3D (102894486): T-cell surface glycoprotein CD3 delta chain [K06450]
- CD3E (102894744): T-cell surface glycoprotein CD3 epsilon chain [K06451]
- CD3G (102894240): T-cell surface glycoprotein CD3 gamma chain [K06452]
- CD247 (102896086): T-cell surface glycoprotein CD3 zeta chain [K06453]
- CD28 (102884019): T-cell-specific surface glycoprotein CD28 [K06470]
- PDCD1 (102879076): programmed cell death protein 1 [K06744]
- CD274 (102880872): programmed cell death 1 ligand 1 [K06745]
- MTOR (102885092): serine/threonine-protein kinase mTOR [K07203; EC 2.7.11.1]
- IKBKB (102893261): inhibitor of nuclear factor kappa-B kinase subunit beta isoform X1 [K07209; EC 2.7.11.10]
- IKBKG (102880203): NF-kappa-B essential modulator isoform X1 [K07210]
- 102887205: tyrosine-protein phosphatase non-receptor type 11 [K07293; EC 3.1.3.48]
- PTPN11 (102889219): LOW QUALITY PROTEIN: tyrosine-protein phosphatase non-receptor type 11 [K07293; EC 3.1.3.48]
- 102883976: tyrosine-protein kinase ZAP-70 [K07360; EC 2.7.10.2]
- LAT (102883829): linker for activation of T-cells family member 1 [K07362]
- KRAS (102895590): GTPase KRas isoform X1 [K07827]
- NRAS (102885950): GTPase NRas isoform X2 [K07828]
- HIF1A (102897284): hypoxia-inducible factor 1-alpha [K08268]
- BATF3 (102883369): basic leucine zipper transcriptional factor ATF-like 3 [K09034]
- BATF (102892067): basic leucine zipper transcriptional factor ATF-like [K09034]
- BATF2 (102894896): basic leucine zipper transcriptional factor ATF-like 2 isoform X1 [K09034]
- TLR2 (102893057): toll-like receptor 2 precursor [K10159]
- TLR4 (102897365): toll-like receptor 4 precursor [K10160]
- TLR9 (102886148): toll-like receptor 9 precursor [K10161]
- 102891942: T-cell receptor beta chain V region [K10785]
- 102898423: T-cell receptor beta chain V region [K10785]
- JAK1 (102880365): tyrosine-protein kinase JAK1 isoform X1 [K11217; EC 2.7.10.2]
- STAT1 (102886603): signal transducer and activator of transcription 1-alpha/beta [K11220]
- EML4 (102879824): echinoderm microtubule-associated protein-like 4 isoform X1 [K15420]
- NFATC2 (102886274): nuclear factor of activated T-cells, cytoplasmic 2 isoform X1 [K17332]
- NFATC3 (102884312): LOW QUALITY PROTEIN: nuclear factor of activated T-cells, cytoplasmic 3 [K17333]
- PRKCQ (102892408): protein kinase C theta type [K18052; EC 2.7.11.13]

Name of this pathway: PD-L1 expression and PD-1 checkpoint pathway in cancer - Pteropus alecto (black flying fox)
KEGG pathway pale05235
Class: Human Diseases > Cancer: overview
